A KEGG organism pathway
Organism: Burkholderia pyrrocinia (Prokaryotes > Bacteria > Betaproteobacteria > Burkholderia)
Derived from the reference map by orthology, which does not show that the pathway is active here.

Reaction sequence 1
1. Acetyl-[acyl-carrier protein] + Malonyl-[acyl-carrier protein] => Acetoacetyl-[acp]. Acetyl-[acyl-carrier protein] + Malonyl-[acyl-carrier protein] <=> Acetoacetyl-[acp] + CO2 + Acyl-carrier protein (R04355, EC 2.3.1.179, 2.3.1.41). Catalysed by 3-oxoacyl-[acyl-carrier-protein] synthase I: ABD05_03865, ABD05_21280; 3-oxoacyl-[acyl-carrier-protein] synthase II: ABD05_11240.
2. Acetoacetyl-[acp] <=> (3R)-3-Hydroxybutanoyl-[acyl-carrier protein]. (3R)-3-Hydroxybutanoyl-[acyl-carrier protein] + NADP+ <=> Acetoacetyl-[acp] + NADPH + H+ (R04533, EC 1.1.1.100). Catalysed by 3-oxoacyl-[acyl-carrier protein] reductase: ABD05_01495, ABD05_01920, fabG (ABD05_02120), ABD05_02450, ABD05_03825, fabG (ABD05_11230), ABD05_12905, ABD05_18670, ABD05_20510, ABD05_25720, ABD05_33130, ABD05_27745.
3. (3R)-3-Hydroxybutanoyl-[acyl-carrier protein] <=> But-2-enoyl-[acyl-carrier protein]. (3R)-3-Hydroxybutanoyl-[acyl-carrier protein] <=> But-2-enoyl-[acyl-carrier protein] + H2O (R04428, EC 4.2.1.59). Catalysed by 3-hydroxyacyl-[acyl-carrier-protein] dehydratase: fabZ (ABD05_16235).
4. But-2-enoyl-[acyl-carrier protein] <=> Butyryl-[acp]. Butyryl-[acp] + NAD+ <=> But-2-enoyl-[acyl-carrier protein] + NADH + H+ (R04429, EC 1.3.1.9). Catalysed by enoyl-[acyl-carrier protein] reductase I: ABD05_25380; enoyl-[acyl-carrier protein] reductase / trans-2-enoyl-CoA reductase (NAD+): ABD05_22460. Alternatively: Butyryl-[acp] + NADP+ <=> But-2-enoyl-[acyl-carrier protein] + NADPH + H+ (R04430, EC 1.3.1.10). Catalysed by enoyl-[acyl-carrier protein] reductase I: ABD05_25380.
5. Butyryl-[acp] + Malonyl-[acyl-carrier protein] => 3-Oxohexanoyl-[acp]. Butyryl-[acp] + Malonyl-[acyl-carrier protein] <=> 3-Oxohexanoyl-[acp] + CO2 + Acyl-carrier protein (R04952, EC 2.3.1.179, 2.3.1.41). Catalysed by 3-oxoacyl-[acyl-carrier-protein] synthase I: ABD05_03865, ABD05_21280; 3-oxoacyl-[acyl-carrier-protein] synthase II: ABD05_11240.
6. 3-Oxohexanoyl-[acp] <=> (3R)-3-Hydroxyhexanoyl-[acyl-carrier protein]. (3R)-3-Hydroxyhexanoyl-[acyl-carrier protein] + NADP+ <=> 3-Oxohexanoyl-[acp] + NADPH + H+ (R04953, EC 1.1.1.100). Catalysed by 3-oxoacyl-[acyl-carrier protein] reductase: ABD05_01495, ABD05_01920, fabG, ABD05_02450, ABD05_03825, ABD05_12905, ABD05_18670, ABD05_20510, ABD05_25720, ABD05_33130, ABD05_27745.
7. (3R)-3-Hydroxyhexanoyl-[acyl-carrier protein] <=> trans-Hex-2-enoyl-[acp]. (3R)-3-Hydroxyhexanoyl-[acyl-carrier protein] <=> trans-Hex-2-enoyl-[acp] + H2O (R04954, EC 4.2.1.59). Catalysed by 3-hydroxyacyl-[acyl-carrier-protein] dehydratase: fabZ.
8. trans-Hex-2-enoyl-[acp] <=> Hexanoyl-[acp]. Hexanoyl-[acp] + NAD+ <=> trans-Hex-2-enoyl-[acp] + NADH + H+ (R04955, EC 1.3.1.9). Catalysed by enoyl-[acyl-carrier protein] reductase I: ABD05_25380; enoyl-[acyl-carrier protein] reductase / trans-2-enoyl-CoA reductase (NAD+): ABD05_22460. Alternatively: Hexanoyl-[acp] + NADP+ <=> trans-Hex-2-enoyl-[acp] + NADPH + H+ (R04956, EC 1.3.1.10). Catalysed by enoyl-[acyl-carrier protein] reductase I: ABD05_25380.
9. Hexanoyl-[acp] + Malonyl-[acyl-carrier protein] => 3-Oxooctanoyl-[acp]. Hexanoyl-[acp] + Malonyl-[acyl-carrier protein] <=> 3-Oxooctanoyl-[acp] + CO2 + Acyl-carrier protein (R04957, EC 2.3.1.179, 2.3.1.41). Catalysed by 3-oxoacyl-[acyl-carrier-protein] synthase I: ABD05_03865, ABD05_21280; 3-oxoacyl-[acyl-carrier-protein] synthase II: ABD05_11240.
10. 3-Oxooctanoyl-[acp] <=> (3R)-3-Hydroxyoctanoyl-[acyl-carrier protein]. (3R)-3-Hydroxyoctanoyl-[acyl-carrier protein] + NADP+ <=> 3-Oxooctanoyl-[acp] + NADPH + H+ (R04536, EC 1.1.1.100). Catalysed by 3-oxoacyl-[acyl-carrier protein] reductase: ABD05_01495, ABD05_01920, fabG, ABD05_02450, ABD05_03825, ABD05_12905, ABD05_18670, ABD05_20510, ABD05_25720, ABD05_33130, ABD05_27745.
11. (3R)-3-Hydroxyoctanoyl-[acyl-carrier protein] <=> trans-Oct-2-enoyl-[acp]. (3R)-3-Hydroxyoctanoyl-[acyl-carrier protein] <=> trans-Oct-2-enoyl-[acp] + H2O (R04537, EC 4.2.1.59). Catalysed by 3-hydroxyacyl-[acyl-carrier-protein] dehydratase: fabZ.
12. trans-Oct-2-enoyl-[acp] <=> Octanoyl-[acp]. Octanoyl-[acp] + NAD+ <=> trans-Oct-2-enoyl-[acp] + NADH + H+ (R04958, EC 1.3.1.9). Catalysed by enoyl-[acyl-carrier protein] reductase I: ABD05_25380; enoyl-[acyl-carrier protein] reductase / trans-2-enoyl-CoA reductase (NAD+): ABD05_22460. Alternatively: Octanoyl-[acp] + NADP+ <=> trans-Oct-2-enoyl-[acp] + NADPH + H+ (R04959, EC 1.3.1.10). Catalysed by enoyl-[acyl-carrier protein] reductase I: ABD05_25380.
13. Octanoyl-[acp] + Malonyl-[acyl-carrier protein] => 3-Oxodecanoyl-[acp]. Octanoyl-[acp] + Malonyl-[acyl-carrier protein] <=> 3-Oxodecanoyl-[acp] + CO2 + Acyl-carrier protein (R04960, EC 2.3.1.179, 2.3.1.41). Catalysed by 3-oxoacyl-[acyl-carrier-protein] synthase I: ABD05_03865, ABD05_21280; 3-oxoacyl-[acyl-carrier-protein] synthase II: ABD05_11240.
14. 3-Oxodecanoyl-[acp] <=> (3R)-3-Hydroxydecanoyl-[acyl-carrier protein]. (3R)-3-Hydroxydecanoyl-[acyl-carrier protein] + NADP+ <=> 3-Oxodecanoyl-[acp] + NADPH (R04534, EC 1.1.1.100). Catalysed by 3-oxoacyl-[acyl-carrier protein] reductase: ABD05_01495, ABD05_01920, fabG, ABD05_02450, ABD05_03825, ABD05_12905, ABD05_18670, ABD05_20510, ABD05_25720, ABD05_33130, ABD05_27745.
15. (3R)-3-Hydroxydecanoyl-[acyl-carrier protein] <=> trans-Dec-2-enoyl-[acp]. (3R)-3-Hydroxydecanoyl-[acyl-carrier protein] <=> trans-Dec-2-enoyl-[acp] + H2O (R04535, EC 4.2.1.59). Catalysed by 3-hydroxyacyl-[acyl-carrier-protein] dehydratase: fabZ.
16. trans-Dec-2-enoyl-[acp] <=> Decanoyl-[acp]. Decanoyl-[acp] + NAD+ <=> trans-Dec-2-enoyl-[acp] + NADH + H+ (R04961, EC 1.3.1.9). Catalysed by enoyl-[acyl-carrier protein] reductase I: ABD05_25380; enoyl-[acyl-carrier protein] reductase / trans-2-enoyl-CoA reductase (NAD+): ABD05_22460. Alternatively: Decanoyl-[acp] + NADP+ <=> trans-Dec-2-enoyl-[acp] + NADPH + H+ (R04962, EC 1.3.1.10). Catalysed by enoyl-[acyl-carrier protein] reductase I: ABD05_25380.
17. Decanoyl-[acp] + Malonyl-[acyl-carrier protein] => 3-Oxododecanoyl-[acp]. Decanoyl-[acp] + Malonyl-[acyl-carrier protein] <=> 3-Oxododecanoyl-[acp] + CO2 + Acyl-carrier protein (R04963, EC 2.3.1.179, 2.3.1.41). Catalysed by 3-oxoacyl-[acyl-carrier-protein] synthase I: ABD05_03865, ABD05_21280; 3-oxoacyl-[acyl-carrier-protein] synthase II: ABD05_11240.
18. 3-Oxododecanoyl-[acp] <=> (3R)-3-Hydroxydodecanoyl-[acyl-carrier protein]. (3R)-3-Hydroxydodecanoyl-[acyl-carrier protein] + NADP+ <=> 3-Oxododecanoyl-[acp] + NADPH + H+ (R04964, EC 1.1.1.100). Catalysed by 3-oxoacyl-[acyl-carrier protein] reductase: ABD05_01495, ABD05_01920, fabG, ABD05_02450, ABD05_03825, ABD05_12905, ABD05_18670, ABD05_20510, ABD05_25720, ABD05_33130, ABD05_27745.
19. (3R)-3-Hydroxydodecanoyl-[acyl-carrier protein] <=> trans-Dodec-2-enoyl-[acp]. (3R)-3-Hydroxydodecanoyl-[acyl-carrier protein] <=> trans-Dodec-2-enoyl-[acp] + H2O (R04965, EC 4.2.1.59). Catalysed by 3-hydroxyacyl-[acyl-carrier-protein] dehydratase: fabZ.
20. trans-Dodec-2-enoyl-[acp] <=> Dodecanoyl-[acyl-carrier protein]. Dodecanoyl-[acyl-carrier protein] + NAD+ <=> trans-Dodec-2-enoyl-[acp] + NADH + H+ (R04724, EC 1.3.1.9). Catalysed by enoyl-[acyl-carrier protein] reductase I: ABD05_25380; enoyl-[acyl-carrier protein] reductase / trans-2-enoyl-CoA reductase (NAD+): ABD05_22460. Alternatively: Dodecanoyl-[acyl-carrier protein] + NADP+ <=> trans-Dodec-2-enoyl-[acp] + NADPH + H+ (R04725, EC 1.3.1.10). Catalysed by enoyl-[acyl-carrier protein] reductase I: ABD05_25380.
21. Dodecanoyl-[acyl-carrier protein] + Malonyl-[acyl-carrier protein] => 3-Oxotetradecanoyl-[acp]. Dodecanoyl-[acyl-carrier protein] + Malonyl-[acyl-carrier protein] <=> 3-Oxotetradecanoyl-[acp] + CO2 + Acyl-carrier protein (R04726, EC 2.3.1.179, 2.3.1.41). Catalysed by 3-oxoacyl-[acyl-carrier-protein] synthase I: ABD05_03865, ABD05_21280; 3-oxoacyl-[acyl-carrier-protein] synthase II: ABD05_11240.
22. 3-Oxotetradecanoyl-[acp] <=> (3R)-3-Hydroxytetradecanoyl-[acyl-carrier protein]. (3R)-3-Hydroxytetradecanoyl-[acyl-carrier protein] + NADP+ <=> 3-Oxotetradecanoyl-[acp] + NADPH + H+ (R04566, EC 1.1.1.100). Catalysed by 3-oxoacyl-[acyl-carrier protein] reductase: ABD05_01495, ABD05_01920, fabG, ABD05_02450, ABD05_03825, ABD05_12905, ABD05_18670, ABD05_20510, ABD05_25720, ABD05_33130, ABD05_27745.
23. (3R)-3-Hydroxytetradecanoyl-[acyl-carrier protein] <=> trans-Tetradec-2-enoyl-[acp]. (3R)-3-Hydroxytetradecanoyl-[acyl-carrier protein] <=> trans-Tetradec-2-enoyl-[acp] + H2O (R04568, EC 4.2.1.59). Catalysed by 3-hydroxyacyl-[acyl-carrier-protein] dehydratase: fabZ.
24. trans-Tetradec-2-enoyl-[acp] <=> Tetradecanoyl-[acp]. Tetradecanoyl-[acp] + NAD+ <=> trans-Tetradec-2-enoyl-[acp] + NADH + H+ (R04966, EC 1.3.1.9). Catalysed by enoyl-[acyl-carrier protein] reductase I: ABD05_25380; enoyl-[acyl-carrier protein] reductase / trans-2-enoyl-CoA reductase (NAD+): ABD05_22460. Alternatively: Tetradecanoyl-[acp] + NADP+ <=> trans-Tetradec-2-enoyl-[acp] + NADPH + H+ (R04967, EC 1.3.1.10). Catalysed by enoyl-[acyl-carrier protein] reductase I: ABD05_25380.
25. Tetradecanoyl-[acp] + Malonyl-[acyl-carrier protein] => 3-Oxohexadecanoyl-[acp]. Tetradecanoyl-[acp] + Malonyl-[acyl-carrier protein] <=> 3-Oxohexadecanoyl-[acp] + CO2 + Acyl-carrier protein (R04968, EC 2.3.1.179, 2.3.1.41). Catalysed by 3-oxoacyl-[acyl-carrier-protein] synthase I: ABD05_03865, ABD05_21280; 3-oxoacyl-[acyl-carrier-protein] synthase II: ABD05_11240.
26. 3-Oxohexadecanoyl-[acp] <=> (3R)-3-Hydroxypalmitoyl-[acyl-carrier protein]. (3R)-3-Hydroxypalmitoyl-[acyl-carrier protein] + NADP+ <=> 3-Oxohexadecanoyl-[acp] + NADPH + H+ (R04543, EC 1.1.1.100). Catalysed by 3-oxoacyl-[acyl-carrier protein] reductase: ABD05_01495, ABD05_01920, fabG, ABD05_02450, ABD05_03825, ABD05_12905, ABD05_18670, ABD05_20510, ABD05_25720, ABD05_33130, ABD05_27745.
27. (3R)-3-Hydroxypalmitoyl-[acyl-carrier protein] <=> trans-Hexadec-2-enoyl-[acp]. (3R)-3-Hydroxypalmitoyl-[acyl-carrier protein] <=> trans-Hexadec-2-enoyl-[acp] + H2O (R04544, EC 4.2.1.59). Catalysed by 3-hydroxyacyl-[acyl-carrier-protein] dehydratase: fabZ.
28. trans-Hexadec-2-enoyl-[acp] <=> Hexadecanoyl-[acp]. Hexadecanoyl-[acp] + NAD+ <=> trans-Hexadec-2-enoyl-[acp] + NADH + H+ (R04969, EC 1.3.1.9). Catalysed by enoyl-[acyl-carrier protein] reductase I: ABD05_25380; enoyl-[acyl-carrier protein] reductase / trans-2-enoyl-CoA reductase (NAD+): ABD05_22460. Alternatively: Hexadecanoyl-[acp] + NADP+ <=> trans-Hexadec-2-enoyl-[acp] + NADPH + H+ (R04970, EC 1.3.1.10). Catalysed by enoyl-[acyl-carrier protein] reductase I: ABD05_25380.

Reaction sequence 2 (genes listed for only part of it)
1. Acetyl-CoA <=> Malonyl-CoA. ATP + Acetyl-CoA + HCO3- <=> ADP + Orthophosphate + Malonyl-CoA (R00742, EC 6.4.1.2). Catalysed by acetyl-CoA carboxylase, biotin carboxylase subunit: ABD05_08610; acetyl-CoA carboxylase carboxyl transferase subunit alpha: ABD05_00305; acetyl-CoA carboxylase carboxyl transferase subunit beta: ABD05_16820; acetyl-CoA carboxylase biotin carboxyl carrier protein: ABD05_08615.
2. Malonyl-CoA => Malonyl-[acyl-carrier protein]. Malonyl-CoA + Acyl-carrier protein <=> CoA + Malonyl-[acyl-carrier protein] (R01626, EC 2.3.1.39). Catalysed by [acyl-carrier-protein] S-malonyltransferase: ABD05_11225, ABD05_12110.
3. From the substrate of step 1: Acetyl-CoA => Acetyl-[acyl-carrier protein]. Reaction R01624. No gene is listed for this step.
4. Acetyl-[acyl-carrier protein] + Malonyl-[acyl-carrier protein] => Acetoacetyl-[acp]. Reaction R04355 (ABD05_03865, ABD05_21280, ABD05_11240), as in step 1 of reaction sequence 1.
* Alternative to steps 3-4: Acetyl-CoA + Malonyl-[acyl-carrier protein] => Acetoacetyl-[acp]. Acetyl-CoA + Malonyl-[acyl-carrier protein] <=> Acetoacetyl-[acp] + CoA + CO2 (R10707, EC 2.3.1.180). Catalysed by 3-oxoacyl-[acyl-carrier-protein] synthase III: ABD05_11220, ABD05_31300.

Further reactions
* Hexadecanoic acid => Palmitoyl-CoA. ATP + Hexadecanoic acid + CoA <=> AMP + Palmitoyl-CoA + Diphosphate (R01280, EC 6.2.1.3). Catalysed by long-chain-fatty-acid---CoA ligase: ABD05_02850, ABD05_08330, ABD05_13465, ABD05_30460, ABD05_30965, ABD05_31075.
* Acyl-[acyl-carrier protein] + Malonyl-[acyl-carrier protein] => 3-Oxoacyl-[acyl-carrier protein]. Acyl-[acyl-carrier protein] + Malonyl-[acyl-carrier protein] <=> 3-Oxoacyl-[acyl-carrier protein] + CO2 + Acyl-carrier protein (R02768, EC 2.3.1.179, 2.3.1.41). Catalysed by 3-oxoacyl-[acyl-carrier-protein] synthase I: ABD05_03865, ABD05_21280; 3-oxoacyl-[acyl-carrier-protein] synthase II: ABD05_11240.
* 3-Oxoacyl-[acyl-carrier protein] <=> (3R)-3-Hydroxyacyl-[acyl-carrier protein]. (3R)-3-Hydroxyacyl-[acyl-carrier protein] + NADP+ <=> 3-Oxoacyl-[acyl-carrier protein] + NADPH + H+ (R02767, EC 1.1.1.100). Catalysed by 3-oxoacyl-[acyl-carrier protein] reductase: ABD05_01495, ABD05_01920, fabG, ABD05_02450, ABD05_03825, ABD05_12905, ABD05_18670, ABD05_20510, ABD05_25720, ABD05_33130, ABD05_27745.
* (3R)-3-Hydroxyacyl-[acyl-carrier protein] <=> trans-2,3-Dehydroacyl-[acyl-carrier protein]. (3R)-3-Hydroxyacyl-[acyl-carrier protein] <=> trans-2,3-Dehydroacyl-[acyl-carrier protein] + H2O (R10208, EC 4.2.1.59). Catalysed by 3-hydroxyacyl-[acyl-carrier-protein] dehydratase: fabZ.
* trans-2,3-Dehydroacyl-[acyl-carrier protein] <=> Acyl-[acyl-carrier protein]. Acyl-[acyl-carrier protein] + NAD+ <=> trans-2,3-Dehydroacyl-[acyl-carrier protein] + NADH + H+ (R01403, EC 1.3.1.9). Catalysed by enoyl-[acyl-carrier protein] reductase I: ABD05_25380; enoyl-[acyl-carrier protein] reductase / trans-2-enoyl-CoA reductase (NAD+): ABD05_22460.
* trans-2,3-Dehydroacyl-[acyl-carrier protein] <=> Acyl-[acyl-carrier protein]. Acyl-[acyl-carrier protein] + NADP+ <=> trans-2,3-Dehydroacyl-[acyl-carrier protein] + NADPH + H+ (R01404, EC 1.3.1.10). Catalysed by enoyl-[acyl-carrier protein] reductase I: ABD05_25380.
* Hexadecanoyl-[acp] + Malonyl-[acyl-carrier protein] => 3-Oxostearoyl-[acp]. Hexadecanoyl-[acp] + Malonyl-[acyl-carrier protein] <=> 3-Oxostearoyl-[acp] + Acyl-carrier protein + CO2 (R07762, EC 2.3.1.179, 2.3.1.41). Catalysed by 3-oxoacyl-[acyl-carrier-protein] synthase I: ABD05_03865, ABD05_21280; 3-oxoacyl-[acyl-carrier-protein] synthase II: ABD05_11240.
* 3-Oxostearoyl-[acp] <=> (3R)-3-Hydroxyoctadecanoyl-[acyl-carrier protein]. 3-Oxostearoyl-[acp] + NADPH + H+ <=> (3R)-3-Hydroxyoctadecanoyl-[acyl-carrier protein] + NADP+ (R07763, EC 1.1.1.100). Catalysed by 3-oxoacyl-[acyl-carrier protein] reductase: ABD05_01495, ABD05_01920, fabG, ABD05_02450, ABD05_03825, ABD05_12905, ABD05_18670, ABD05_20510, ABD05_25720, ABD05_33130, ABD05_27745.
* (3R)-3-Hydroxyoctadecanoyl-[acyl-carrier protein] <=> (2E)-Octadecenoyl-[acp]. (3R)-3-Hydroxyoctadecanoyl-[acyl-carrier protein] <=> (2E)-Octadecenoyl-[acp] + H2O (R07764, EC 2.3.1.-, 4.2.1.-). Catalysed by 3-hydroxyacyl-[acyl-carrier-protein] dehydratase: fabZ.
* (2E)-Octadecenoyl-[acp] <=> Octadecanoyl-[acyl-carrier protein]. (2E)-Octadecenoyl-[acp] + NADH + H+ <=> Octadecanoyl-[acyl-carrier protein] + NAD+ (R07765, EC 1.3.1.9). Catalysed by enoyl-[acyl-carrier protein] reductase I: ABD05_25380.
* Long-chain fatty acid => Long-chain acyl-CoA. ATP + Long-chain fatty acid + CoA <=> AMP + Diphosphate + Long-chain acyl-CoA (R00390, EC 6.2.1.3). Catalysed by long-chain-fatty-acid---CoA ligase: ABD05_02850, ABD05_08330, ABD05_13465, ABD05_30460, ABD05_30965, ABD05_31075.

Other genes on the map
* ABD05_03830: acyl carrier protein [K02078]
* ABD05_11235: acyl carrier protein [K02078]
* ABD05_30955: hypothetical protein [K02078]

Compounds on the reference map, across all species
Acetyl-CoA; Malonyl-CoA; Palmitoyl-CoA; Acyl-[acyl-carrier protein]; Acyl-carrier protein; Hexadecanoic acid; Malonate; Long-chain fatty acid; 3-Oxoacyl-[acyl-carrier protein]; trans-2,3-Dehydroacyl-[acyl-carrier protein]; (9Z)-Octadecenoic acid; Oleoyl-[acyl-carrier protein]; Malonyl-[acyl-carrier protein]; (3R)-3-Hydroxyacyl-[acyl-carrier protein]; Octadecanoic acid; Decanoic acid; Dodecanoic acid; Long-chain acyl-CoA; Acetyl-[acyl-carrier protein]; Octadecanoyl-[acyl-carrier protein]; cis-Dec-3-enoyl-[acp]; But-2-enoyl-[acyl-carrier protein]; (3R)-3-Hydroxybutanoyl-[acyl-carrier protein]; (3R)-3-Hydroxydecanoyl-[acyl-carrier protein]; (3R)-3-Hydroxyoctanoyl-[acyl-carrier protein]; (3R)-3-Hydroxypalmitoyl-[acyl-carrier protein]; (3R)-3-Hydroxytetradecanoyl-[acyl-carrier protein]; Dodecanoyl-[acyl-carrier protein]; Acetoacetyl-[acp]; Butyryl-[acp]; 3-Oxohexanoyl-[acp]; (3R)-3-Hydroxyhexanoyl-[acyl-carrier protein]; trans-Hex-2-enoyl-[acp]; Hexanoyl-[acp]; 3-Oxooctanoyl-[acp]; trans-Oct-2-enoyl-[acp]; Octanoyl-[acp]; 3-Oxodecanoyl-[acp]; trans-Dec-2-enoyl-[acp]; Decanoyl-[acp]; 3-Oxododecanoyl-[acp]; (3R)-3-Hydroxydodecanoyl-[acyl-carrier protein]; trans-Dodec-2-enoyl-[acp]; 3-Oxotetradecanoyl-[acp]; trans-Tetradec-2-enoyl-[acp]; Tetradecanoyl-[acp]; 3-Oxohexadecanoyl-[acp]; trans-Hexadec-2-enoyl-[acp]; Hexadecanoyl-[acp]; Octanoic acid; Tetradecanoic acid; (9Z)-Hexadecenoic acid; 3-Oxostearoyl-[acp]; (3R)-3-Hydroxyoctadecanoyl-[acyl-carrier protein]; (2E)-Octadecenoyl-[acp]; Hexadecenoyl-[acyl-carrier protein]; Long-chain acyl-[acyl-carrier protein]; n-7 Unsaturated acyl-[acyl-carrier protein]

Name of this pathway: Fatty acid biosynthesis - Burkholderia pyrrocinia
KEGG pathway bpyr00061
Class: Metabolism > Lipid metabolism

Modules complete in this genome
* beta-Oxidation, acyl-CoA synthesis (M00086)
* Fatty acid biosynthesis, initiation (M00082)
* Fatty acid biosynthesis, elongation (M00083)

Related pathways
* Citrate cycle (TCA cycle); Fatty acid degradation; beta-Alanine metabolism; Glycerolipid metabolism; Glycerophospholipid metabolism; Pyruvate metabolism; Lipoic acid metabolism
